Purine salvage in Marinicauda algicola RMAR8-3

Genome GCF_017161425.1 (Alphaproteobacteria); 3 of 5 orthologous groups present.

- XapA, Purine nucleoside phosphorylase (COG0005; EC 2.4.2.1): JW792_RS09915 (WP_135997144.1, 297 aa)
- Apt, Adenine/guanine phosphoribosyltransferases (COG0503; EC 2.4.2.7): JW792_RS09900 (WP_135997138.1, 176 aa)
- Hpt1, Hypoxanthine phosphoribosyltransferase (COG2236; EC  2.4.2.8;EC 2.4.2.22): JW792_RS14560 (WP_135995076.1, 191 aa)
Not found in this genome: DeoD (COG0813), HptA (COG0634)
